One subsystem of KBase model GCF_000013185.1, a genome-scale metabolic model of Baumannia cicadellinicola str. Hc (Homalodisca coagulata): 5 reactions and 4 genes.
The model file names no subsystems; reactions are grouped by the subsystem or pathway that their identifiers have in BiGG, VMH, KEGG or MetaCyc, so a group may be only a fragment of its pathway.

- ATP + Toxopyrimidine ⇌ ADP + H+ + 4-Amino-5-phosphomethyl-2-methylpyrimidine in the cytosol. ATP:4-amino-5-hydroxymethyl-2-methylpyrimidine 5-phosphotransferase (EC 2.7.1.49), encoded by BCI_RS03215.
- ATP + H+ + 4-Amino-5-phosphomethyl-2-methylpyrimidine ⇌ ADP + 4-Amino-2-methyl-5-diphosphomethylpyrimidine in the cytosol. ATP:4-amino-2-methyl-5-phosphomethylpyrimidine phosphotransferase (EC 2.7.4.7), encoded by BCI_RS03215.
- 4-Methyl-5--2-phosphoethyl-thiazole + 4-Amino-2-methyl-5-diphosphomethylpyrimidine ⇌ PPi + Thiamine phosphate in the cytosol. 2-methyl-4-amino-5-hydroxymethylpyrimidine-diphosphate:4-methyl-5-(2-phosphoethyl)-thiazole 2-methyl-4-aminopyridine-5-methenyltransferase (EC 2.5.1.3), encoded by BCI_RS00210.
- ATP + H+ + Thiamine phosphate ⇌ ADP + TPP in the cytosol. ATP:thiamin-phosphate phosphotransferase (EC 2.7.4.16), encoded by BCI_RS02990.
- Pyruvate + H+ + Glyceraldehyde3-phosphate → CO2 + 1-deoxy-D-xylulose5-phosphate in the cytosol. 1-Deoxy-D-xylulose-5-phosphate pyruvate-lyase (carboxylating) (EC 2.2.1.7), encoded by BCI_RS01355.

Subsystem: Thiamine metabolism